(R)-mevalonate degradation in Roseibium marinum

Class: Metabolic intermediate metabolism. Proteins placed by automatic annotation (unreviewed entries).

Sub-pathway: (S)-3-hydroxy-3-methylglutaryl-CoA from (R)-mevalonate
Step 1 of 1: hydroxymethylglutaryl-CoA reductase (EC 1.1.1.88). Genes: CLV41_10286 (A0A2S3UYS1)
  (R)-mevalonate + 2 NAD(+) + CoA = (3S)-3-hydroxy-3-methylglutaryl-CoA + 2 NADH + 2 H(+) [RHEA:14833]
